L-histidine degradation into L-glutamate in Fusobacterium polymorphum

Class: Amino-acid degradation. Proteins placed by automatic annotation (unreviewed entries).

Sub-pathway: N-formimidoyl-L-glutamate from L-histidine
Step 1 of 3: histidine ammonia-lyase (EC 4.3.1.3). Genes: hutH (CBG50_05580, A0A1Z3CGT5), hutH (CBG50_08420, A0A1Z3CJ23)
  L-histidine = trans-urocanate + NH4(+) [RHEA:21232]
Step 2 of 3: urocanate hydratase (EC 4.2.1.49). Genes: CBG50_05575 (A0A1Z3CGS6), CBG50_08395 (A0A1Z3CKN4)
  4-imidazolone-5-propanoate = trans-urocanate + H2O [RHEA:13101]
Step 3 of 3: imidazolonepropionase (EC 3.5.2.7). Genes: hutI (CBG50_05835, A0A0D6GFB4)
  4-imidazolone-5-propanoate + H2O = N-formimidoyl-L-glutamate [RHEA:23660]

Sub-pathway: L-glutamate from N-formimidoyl-L-glutamate (hydrolase route)
Step 1 of 1: formimidoylglutamase (EC 3.5.3.8). Genes: hutG (CBG50_06355, A0A1Z3CJ85)
  N-formimidoyl-L-glutamate + H2O = formamide + L-glutamate [RHEA:22492]

Not placed at a step:
Other members. Genes: ftcD (CBG50_05830, A0A1Z3CHW6), ftcD (CBG50_08425, A0A1Z3CIA1)
